L-leucine biosynthesis in Sphingomonas dokdonensis

Class: Amino-acid biosynthesis. Proteins placed by automatic annotation (unreviewed entries).

Sub-pathway: L-leucine from 3-methyl-2-oxobutanoate
Step 1 of 4: 2-isopropylmalate synthase (EC 2.3.3.13). Genes: leuA (SPDO_22600, A0A245ZHQ7)
  3-methyl-2-oxobutanoate + acetyl-CoA + H2O = (2S)-2-isopropylmalate + CoA + H(+) [RHEA:21524]
Step 2 of 4: 3-isopropylmalate dehydratase (EC 4.2.1.33). Genes: leuC_1 (SPDO_10230, A0A245ZMQ1), leuD1 (SPDO_10220, A0A245ZMQ3), leuC_2 (SPDO_13260, A0A245ZNI6), leuD (SPDO_13230, A0A245ZNK9)
  (2R,3S)-3-isopropylmalate = (2S)-2-isopropylmalate [RHEA:32287]
Step 3 of 4: 3-isopropylmalate dehydrogenase (EC 1.1.1.85). Genes: leuB (SPDO_26490, A0A245ZGG0)
  (2R,3S)-3-isopropylmalate + NAD(+) = 4-methyl-2-oxopentanoate + CO2 + NADH [RHEA:32271]
Step 4 of 4: branched-chain-amino-acid transaminase (EC 2.6.1.42). Genes: ilvE_2 (SPDO_05580, A0A245ZVA7)
  L-leucine + 2-oxoglutarate = 4-methyl-2-oxopentanoate + L-glutamate [RHEA:18321]
  L-isoleucine + 2-oxoglutarate = (S)-3-methyl-2-oxopentanoate + L-glutamate [RHEA:24801]
  L-valine + 2-oxoglutarate = 3-methyl-2-oxobutanoate + L-glutamate [RHEA:24813]
